FAD biosynthesis in Thermophilibacter immobilis

Class: Cofactor biosynthesis. Proteins placed by automatic annotation (unreviewed entries).

Sub-pathway: FAD from FMN
Step 1 of 1: FAD synthase (EC 2.7.7.2); riboflavin kinase (EC 2.7.1.26). Genes: truB (INP52_04420, A0A7S7MA00)
  FMN + ATP + H(+) = FAD + diphosphate [RHEA:17237]
  riboflavin + ATP = FMN + ADP + H(+) [RHEA:14357]
